Membrane Lipid Metabolism in Streptococcus varani FF10
Subsystem of EMBL GEMs Streptococcus varani FF10, a genome-scale metabolic model of Streptococcus varani FF10. It holds 15 reactions and 9 genes.
The model file names no subsystems; reactions are grouped by the subsystem or pathway that their identifiers have in BiGG, VMH, KEGG or MetaCyc, so a group may be only a fragment of its pathway.

- 3-Oxododecanoyl-CoA + CoA → Acetyl-CoA + Decanoyl-CoA (n-C10:0CoA) in the cytosol. Acetyl-CoA C-acyltransferase (decanoyl-CoA) (r) (EC 2.3.1.9), encoded by WP_093651228.1.
- 2 Acetyl-CoA ⇌ Acetoacetyl-CoA + CoA in the cytosol. Acetyl-CoA C-acetyltransferase (EC 2.3.1.9), encoded by WP_093651228.1.
- Acetyl-CoA + Butanoyl-CoA ⇌ 3-Oxohexanoyl-CoA + CoA in the cytosol. Acetyl-CoA C-acyltransferase (butanoyl-CoA) (r) (EC 2.3.1.9), encoded by WP_093651228.1.
- Acetyl-CoA + Hexanoyl-CoA (n-C6:0CoA) ⇌ 3-Oxooctanoyl-CoA + CoA in the cytosol. Acetyl-CoA C-acyltransferase (hexanoyl-CoA) (r) (EC 2.3.1.9), encoded by WP_093651228.1.
- Acetyl-CoA + Octanoyl-CoA (n-C8:0CoA) ⇌ 3-Oxodecanoyl-CoA + CoA in the cytosol. Acetyl-CoA C-acyltransferase (octanoyl-CoA) (r) (EC 2.3.1.9), encoded by WP_093651228.1.
- Acetyl-CoA + Dodecanoyl-CoA (n-C12:0CoA) ⇌ 3-Oxotetradecanoyl-CoA + CoA in the cytosol. Acetyl-CoA C-acyltransferase (dodecanoyl-CoA) (r) (EC 2.3.1.9), encoded by WP_093651228.1.
- Acetyl-CoA + Tetradecanoyl-CoA (n-C14:0CoA) ⇌ 3-Oxohexadecanoyl-CoA + CoA in the cytosol. Acetyl-CoA C-acyltransferase (tetradecanoyl-CoA) (r) (EC 2.3.1.9), encoded by WP_093651228.1.
- 3-Oxooctadecanoyl-CoA + CoA ⇌ Acetyl-CoA + Palmitoyl-CoA (n-C16:0CoA) in the cytosol. Acetyl-CoA acyltransferase (hexadecanoyl-CoA), (r), encoded by WP_093651228.1.
- Acetyl-CoA + ATP + Bicarbonate → ADP + H+ + Malonyl-CoA + Phosphate in the cytosol. Acetyl-CoA carboxylase (EC 6.4.1.2), encoded by WP_093649962.1 and WP_093649964.1 and WP_093649965.1 and WP_093649966.1.
- Acyl carrier protein + Malonyl-CoA ⇌ CoA + Malonyl-[acyl-carrier protein] in the cytosol. Malonyl-CoA-ACP transacylase (EC 2.3.1.86), encoded by WP_093649959.1 or (WP_093649957.1 and WP_093649959.1).
- Acetyl-ACP + H+ + Malonyl-[acyl-carrier protein] → Acyl carrier protein + Acetoacetyl-ACP + CO2 in the cytosol. Beta-ketoacyl-ACP synthase (EC 2.3.1.86), encoded by WP_093649956.1 or WP_093649961.1.
- Acyl carrier protein + Acetyl-CoA ⇌ Acetyl-ACP + CoA in the cytosol. Acetyl-CoA ACP transacylase (EC 2.3.1.86), encoded by WP_093649956.1 or (WP_093649956.1 and WP_093649957.1).
- Acetyl-CoA + H+ + Malonyl-[acyl-carrier protein] → Acetoacetyl-ACP + CO2 + CoA in the cytosol. Beta-ketoacyl-ACP synthase (2) (EC 2.3.1.180), encoded by WP_093649956.1.
- H+ + Malonyl-[acyl-carrier protein] → Acetyl-ACP + CO2 in the cytosol. Malonyl-ACP decarboxylase (EC 4.1.1.87), encoded by WP_093649956.1.
- Decanoyl-CoA (n-C10:0CoA) + FAD ⇌ Trans-Dec-2-enoyl-CoA + FADH2 in the cytosol. Acyl-CoA dehydrogenase (decanoyl-CoA) (EC 1.3.99.3), no gene assigned.